A KEGG organism pathway
Organism: Borrelia hermsii DAH (Prokaryotes > Bacteria > Spirochaetota > Borrelia)
Projected from a reference pathway through KEGG orthologs, so not all of it need apply to this organism.

[Genes]
- BH0623: transcription-repair coupling factor [K03723; EC 5.6.2.4]
- BH0837: excinuclease ABC subunit A [K03701]
- BH0836: excinuclease ABC subunit B [K03702]
- BH0457: excinuclease ABC subunit C [K03703]
- BH0344: DNA helicase II [K03657; EC 5.6.2.4]
- BH0548: DNA polymerase I [K02335; EC 2.7.7.7]
- BH0552: NAD-dependent DNA ligase [K01972; EC 6.5.1.2]

This pathway is Nucleotide excision repair - Borrelia hermsii DAH.
KEGG pathway bhr03420
Class: Genetic Information Processing > Replication and repair
